Chlorophyll biosynthesis in Polymorphobacter multimanifer

Class: Porphyrin-containing compound metabolism. Proteins placed by automatic annotation (unreviewed entries).

Member: magnesium-protoporphyrin IX monomethyl ester (oxidative) cyclase (EC 1.14.13.81). Genes: acsF (FHS79_001405, A0A841L322)
  Mg-protoporphyrin IX 13-monomethyl ester + 3 NADPH + 3 O2 + 2 H(+) = 3,8-divinyl protochlorophyllide a + 3 NADP(+) + 5 H2O [RHEA:33235]
Other members. Genes: FHS79_000415 (A0A841LAT0)
